D-alanine biosynthesis in Macrococcus lamae

Class: Amino-acid biosynthesis. Proteins placed by automatic annotation (unreviewed entries).

Sub-pathway: D-alanine from L-alanine
Step 1 of 1: alanine racemase (EC 5.1.1.1). Genes: alr (ERX29_06465, A0A4R6BTZ3)
  L-alanine = D-alanine [RHEA:20249]
